Glycosylphosphatidylinositol-anchor biosynthesis in Scleroderma citrinum Foug A

Class: Glycolipid biosynthesis. Proteins placed by automatic annotation (unreviewed entries).

Other members. Genes: SCLCIDRAFT_1215484 (A0A0C2ZKP2), SCLCIDRAFT_17728 (A0A0C2ZNV3), SCLCIDRAFT_1206925 (A0A0C3B0G6), SCLCIDRAFT_139791 (A0A0C3DAC6), SCLCIDRAFT_1158169 (A0A0C3DAD5), SCLCIDRAFT_17776 (A0A0C3DDF8), SCLCIDRAFT_1219329 (A0A0C3DN55), SCLCIDRAFT_1217073 (A0A0C3DVQ2), SCLCIDRAFT_1211405 (A0A0C3E081), SCLCIDRAFT_13194 (A0A0C3E8C2), SCLCIDRAFT_1207923 (A0A0C3E9Q3), SCLCIDRAFT_101017 (A0A0C3EDG4), SCLCIDRAFT_1207969 (A0A0C3EMU0), SCLCIDRAFT_1206767 (A0A0C3ES72)
